Organism: Pisum sativum
Source: MapMan bin assignment (PLAZA 5.0)

Cohesin regulator complex (7):
Psat1g000360, Psat2g023680, Psat2g030120, Psat3g025520, Psat3g101880, Psat3g172880, Psat6g041920

Cohesin loading (10):
Psat5g278520, Psat1g067400, Psat3g154360, Psat0s9359g0040, Psat0s5863g0040, Psat4g223720, Psat5g164760, Psat2g049480, Psat3g154320, Psat0s5863g0080

Cohesin establishment (10):
Psat7g113440 Psat7g259280 Psat7g259440 Psat5g299360 Psat7g259360 Psat1g172440 Psat6g027440 Psat6g099000 Psat0s3798g0160 Psat5g043920

Cohesin dissociation (3):
Psat0s1387g0120, Psat6g172200, Psat1g219920

Spindle assembly checkpoint machinery (14):
Psat1g217360 Psat2g079080 Psat3g082880 Psat4g001000 Psat4g227840 Psat5g014760 Psat5g014800 Psat5g093080 Psat5g130320 Psat5g131960 Psat5g133680 Psat6g041960 Psat6g131960 Psat7g168600

II spindle orientation (2):
Psat2g017400, Psat5g198200

MapMan bin: Cell cycle organisation > mitosis and meiosis > sister chromatid separation
Identifier: 13.3.4
Parent bin: Cell cycle organisation > mitosis and meiosis
Child terms with annotated genes: Cell cycle organisation > mitosis and meiosis > sister chromatid separation > cohesin regulator complex (7); Cell cycle organisation > mitosis and meiosis > sister chromatid separation > cohesin loading (10); Cell cycle organisation > mitosis and meiosis > sister chromatid separation > cohesin establishment (10); Cell cycle organisation > mitosis and meiosis > sister chromatid separation > cohesin dissociation (3); Cell cycle organisation > mitosis and meiosis > sister chromatid separation > spindle assembly checkpoint machinery (14); Cell cycle organisation > mitosis and meiosis > sister chromatid separation > meiosis II spindle orientation (2)
